Organism: Setaria italica
Source: MapMan bin assignment (PLAZA 5.0)

Component (1):
Seita.6G255100

Component (2):
Seita.9G004200, Seita.2G109800

MapMan bin: Photosynthesis > photophosphorylation > cyclic electron flow > PGR5-PGRL1 complex
Identifier: 1.1.6.1
Parent bin: Photosynthesis > photophosphorylation > cyclic electron flow
Child terms with annotated genes: Photosynthesis > photophosphorylation > cyclic electron flow > PGR5-PGRL1 complex > component PGR5 (1); Photosynthesis > photophosphorylation > cyclic electron flow > PGR5-PGRL1 complex > component PGRL1 (2)
